Organism: Thioclava dalianensis. Proteins placed by automatic annotation (unreviewed entries).

Sub-pathway: L-ornithine and urea from L-arginine
Step 1 of 1: arginase (EC 3.5.3.1). Genes: DL1_15940 (A0A074TNK6)
  L-arginine + H2O = urea + L-ornithine [RHEA:20569]

Pathway: urea cycle (nitrogen metabolism) in Thioclava dalianensis.
